Organism: Prosthecobacter fusiformis. Proteins placed by automatic annotation (unreviewed entries).

Sub-pathway: 5-phospho-alpha-D-ribose 1-diphosphate from D-ribose 5-phosphate (route I)
Step 1 of 1: ribose-phosphate diphosphokinase (EC 2.7.6.1). Genes: prs (EI77_03684, A0A4R7RNJ1)
  D-ribose 5-phosphate + ATP = 5-phospho-alpha-D-ribose 1-diphosphate + AMP + H(+) [RHEA:15609]

Pathway: 5-phospho-alpha-D-ribose 1-diphosphate biosynthesis (metabolic intermediate biosynthesis) in Prosthecobacter fusiformis.
